Vancomycin biosynthesis in Lentzea aerocolonigenes

Class: Antibiotic biosynthesis. Proteins placed by automatic annotation (unreviewed entries).

Other members. Genes: UK23_26655 (A0A0F0GV45)
